TCA cycle, glyoxylate bypass in Pseudodesulfovibrio aespoeensis Aspo-2

Genome GCF_000176915.2 (Thermodesulfobacteriota); 1 of 2 orthologous groups present.

- AceB, Malate synthase (COG2225; EC 2.3.3.9): DAES_RS05810 (WP_013514104.1, 719 aa)
Not found in this genome: AceA (COG2224)
